One subsystem of Path2Models BMID000000141554, a genome-scale metabolic model of Erwinia tasmaniensis Et1/99: 1 reaction and 2 genes.
The model assigns no subsystems; reactions are grouped by the KEGG pathway of their KEGG reaction, so a group may be only a fragment of its pathway. Arrows are two-way because the pipeline did not curate directions.

- H2O + dTDP-4-dehydro-6-deoxy-alpha-D-glucose <=> dTDP-alpha-D-glucose in the intracellular. dTDPglucose 4,6-hydro-lyase (EC 4.2.1.46), encoded by ETA_02010 or ETA_13350.

Subsystem: Biosynthesis of vancomycin group antibiotics